Fanconi anemia pathway - Pochonia chlamydosporia
KEGG pathway pchm03460
Organism: Pochonia chlamydosporia (Eukaryotes > Fungi > Ascomycetes > Sordariomycetes)
Genes are placed on KEGG's reference pathway by orthology. The organism may not use every step.
Only part of this genome's gene assignments is listed here.
Class: Genetic Information Processing > Replication and repair

The Fanconi anemia pathway is required for the efficient repair of damaged DNA, especially interstrand cross-links (ICLs). DNA ICL is directly recognized by FANCM and associated proteins, that recruit the FA core complex. The FA core complex monoubiquitinates FANCD2 and FANCI. The monoubiquitinated FANCD2/FANCI becomes an active form and interacts with a series of DNA repair proteins and facilitates downstream repair pathways. Fanconi anemia is caused by mutations in one of at least 13 FA genes and is characterized by congenital growth abnormalities, bone marrow failure and cancer predisposition.

## Interactions and regulation (reference wiring, genes placed by orthology)
  Key: -> activation, -| inhibition, => induced expression, =| repressed expression, --- binding, -+- dissociation, ..> indirect effect, -/- lost interaction, ... state change.
  the complex of VFPPC_00444 [BLM] + VFPPC_14343 [NCE4] + VFPPC_02669 [TOP3] --- VFPPC_07397 [RFA1]

## Genes
  VFPPC_04588: DNA polymerase zeta catalytic subunit [K02350; EC 2.7.7.7]
  VFPPC_02669: DNA topoisomerase III [K03165; EC 5.6.2.1]
  VFPPC_04578: sister chromatid cohesion protein (Eso1) [K03509; EC 2.7.7.7]
  VFPPC_00782: hypothetical protein [K03510; EC 2.7.7.7]
  VFPPC_01132: DNA-directed polymerase kappa [K03511; EC 2.7.7.7]
  VFPPC_08554: phosphatidylinositol 3- and 4-kinase [K06640; EC 2.7.11.1]
  VFPPC_07397: replication factor A 1, rfa1 [K07466]
  VFPPC_00444: RecQ family ATP-dependent DNA helicase [K10901; EC 5.6.2.4]
  VFPPC_00255: fanconi-associated nuclease 1 [K15363; EC 3.1.21.-, 3.1.4.1]
  VFPPC_14343: RecQ mediated genome instability protein Rmi1 [K15364]
